Gut microbiome atlas model msp_0049: Porphyrin and chlorophyll metabolism
Organism: unclassified Lachnoclostridium (metagenomic species pangenome msp_0049)
43 reactions.
The model file names no subsystems; reactions are grouped by the subsystem or pathway that their identifiers have in BiGG, VMH, KEGG or MetaCyc, so a group may be only a fragment of its pathway.

1. 5-Aminolevulinate hydro-lyase(adding 5-aminolevulinate and, EC 4.2.1.24
   2 5-Aminolevulinate → 2 H2O + H+ + Porphobilinogen  (cytosol)

2. Porphobilinogen ammonia-lyase (polymerizing), EC 2.5.1.61, 4.3.1.8
   H2O + 4 Porphobilinogen → 4 NH3 + Hydroxymethylbilane  (cytosol)

3. Hydroxymethylbilane hydro-lyase(cyclizing), EC 4.2.1.75
   Hydroxymethylbilane ⇌ H2O + UroporphyrinogenIII  (cytosol)

4. S-Adenosyl-L-methionine:uroporphyrin-III C-methyltransferase, EC 2.1.1.107
   2 S-Adenosyl-L-methionine + UroporphyrinogenIII ⇌ 2 S-Adenosyl-homocysteine + 2 H+ + Precorrin 2  (cytosol)

5. S-Adenosyl-L-methionine:precorrin-4 C20-methyltransferase, EC 2.1.1.130
   S-Adenosyl-L-methionine + H+ + Precorrin 2 ⇌ S-Adenosyl-homocysteine + Precorrin 3A  (cytosol)

6. S-Adenosyl-L-methionine:1-precorrin-6Y C5,15-methyltransferase, EC 2.1.1.132
   2 S-Adenosyl-L-methionine + Precorrin 6B ⇌ CO2 + 2 S-Adenosyl-homocysteine + 2 H+ + Precorrin 8  (cytosol)

7. S-adenosyl-L-methionine:precorrin-4 C11 methyltransferase, EC 2.1.1.133
   S-Adenosyl-L-methionine + Precorrin 4 ⇌ S-Adenosyl-homocysteine + H+ + Precorrin 5  (cytosol)

8. cobalt-precorrin-4 methyltransferase, EC 2.1.1.133
   S-Adenosyl-L-methionine + Cobalt-precorrin 4 ⇌ S-Adenosyl-homocysteine + Cobalt-precorrin 5  (cytosol)

9. rxn07587, EC 2.1.1.195
   S-Adenosyl-homocysteine + H+ + Cobalt-precorrin 6 → S-Adenosyl-L-methionine + Cobalt-precorrin 5B  (cytosol)

10. coproporphyrinogen-III:S-adenosyl-L-methionine, EC 1.3.99.22
   2 S-Adenosyl-L-methionine + CoproporphyrinogenIII ⇌ 2 CO2 + 2 L-Methionine + ProtoporphyrinogenIX + 2 5'-Deoxyadenosine  (cytosol)

11. Protoporphyrinogen-IX:oxygen oxidoreductase, EC 1.3.3.4
   3 O2 + 2 ProtoporphyrinogenIX → 6 H2O + 2 Protoporphyrin  (cytosol)

12. Protoporphyrin ferro-lyase, EC 4.99.1.1
   Protoporphyrin + Fe2+ → Heme + 2 H+  (cytosol)

13. Mg-protoporphyrin IX magnesium-lyase, EC 6.6.1.1
   H2O + ATP + Mg + Protoporphyrin ⇌ ADP + Phosphate + 3 H+ + Mg-protoporphyrin IX  (cytosol)

14. S-adenosyl-L-methionine:cobalt-factor-II C20-methyltransferase, EC 2.1.1.151
   S-Adenosyl-L-methionine + Cobalt-precorrin 2 ⇌ S-Adenosyl-homocysteine + Cobalt-factor III  (cytosol)

15. rxn07586, EC 3.7.1.12
   H+ + Acetaldehyde + Cobalt-precorrin 5B → H2O + Cobalt-precorrin 5  (cytosol)

16. Precorrin 8X 11,12-methylmutase, EC 5.4.1.2
   H+ + Precorrin 8 ⇌ Hydrogenobyrinate  (cytosol)

17. rxn06887, EC 6.3.5.9
   2 H2O + 2 ATP + 2 L-Glutamine + Hydrogenobyrinate ⇌ 2 ADP + 2 Phosphate + 2 L-Glutamate + 2 H+ + Hydrogenobyrinate diamide  (cytosol)

18. adenosylcobyric acid synthase (glutamine-hydrolysing), EC 6.3.5.10
   4 H2O + 4 ATP + 4 L-Glutamine + Adenosyl cobyrinate diamide ⇌ 4 ADP + 4 Phosphate + 4 L-Glutamate + 4 H+ + Adenosylcobyric acid  (cytosol)

19. L-Glutamate:tRNA(Glu) ligase (AMP-forming), EC 6.1.1.17, 6.1.1.24
   ATP + L-Glutamate + H+ + tRNA-Glu → PPi + AMP + L-Glutamyl-tRNA-Glu  (cytosol)

20. L-glutamate-semialdehyde: NADP+, EC 1.2.1.70
   NADPH + H+ + L-Glutamyl-tRNA-Glu ⇌ NADP + L-Glutamate1-semialdehyde + tRNA-Glu  (cytosol)

21. (S)-4-Amino-5-oxopentanoate 4,5-aminomutase, EC 5.4.3.8
   5-Aminolevulinate ⇌ L-Glutamate1-semialdehyde  (cytosol)

22. rxn06979, EC 6.3.1.-
   2 H2O + 2 ATP + 2 L-Glutamine + Cobyrinate ⇌ 2 ADP + 2 Phosphate + 2 L-Glutamate + 2 H+ + Cob(II)yrinate diamide  (cytosol)

23. adenosylcobyric acid:(R)-1-aminopropan-2-yl phosphate ligase, EC 6.3.1.10
   ATP + (R)-1-Aminopropan-2-yl phosphate + Adenosylcobyric acid ⇌ ADP + Phosphate + 2 H+ + Adenosyl cobinamide phosphate  (cytosol)

24. Adenosyl cobinamide kinase, EC 2.7.1.156
   ADP + H+ + Adenosyl cobinamide phosphate → ATP + Adenosyl cobinamide  (cytosol)

25. ATP:cobinamide Cobeta-adenosyltransferase, EC 2.5.1.17
   Triphosphate + Adenosyl cobinamide → ATP + Cobinamide  (cytosol)

26. adenosylcobyric acid:(R)-1-aminopropan-2-ol ligase (ADP-forming), EC 6.3.1.10
   ADP + Phosphate + H+ + Adenosyl cobinamide → ATP + 1-Aminopropan-2-ol + Adenosylcobyric acid  (cytosol)

27. Adenosyl cobinamide phosphate guanyltransferase, EC 2.7.7.62
   GTP + H+ + Adenosyl cobinamide phosphate ⇌ PPi + Adenosylcobinamide-GDP  (cytosol)

28. Adenosylcobalamin 5'-phosphate synthase, EC 2.7.8.26
   alpha-Ribazole + Adenosylcobinamide-GDP ⇌ GMP + Calomide  (cytosol)

29. cob(I)alamin adenosyltransferase, EC 2.5.1.17
   ATP + Cbl ⇌ Calomide + Triphosphate  (cytosol)

30. ATP:cob(I)yrinic acid-a,c-diamide Cobeta-adenosyltransferase, EC 2.5.1.17
   Triphosphate + Adenosyl cobyrinate diamide → ATP + Cob(I)yrinate diamide  (cytosol)

31. rxn04413, EC 2.7.1.156
   GDP + H+ + Adenosyl cobinamide phosphate → GTP + Adenosyl cobinamide  (cytosol)

32. Uroporphyrinogen-III carboxy-lyase, EC 4.1.1.37
   4 H+ + UroporphyrinogenIII ⇌ 4 CO2 + CoproporphyrinogenIII  (cytosol)

33. S-Adenosyl-L-methionine:uroporphyrin-III C-methyltransferase, EC 4.99.1.4
   2 H+ + Siroheme → Sirohydrochlorin + Fe2+  (cytosol)

34. S-Adenosyl-L-methionine:uroporphyrin-III C-methyltransferase, EC 1.3.1.76, 2.1.1.107
   NADH + H+ + Sirohydrochlorin → NAD + Precorrin 2  (cytosol)

35. Fe(II):oxygen oxidoreductase, EC 1.16.3.1
   O2 + 4 H+ + 4 Fe2+ → 2 H2O + 4 fe3  (cytosol)

36. Nicotinate-nucleotide:dimethylbenzimidazole, EC 2.4.2.21
   Nicotinate ribonucleotide + Dimethylbenzimidazole ⇌ H+ + Niacin + alpha-Ribazole 5'-phosphate  (cytosol)

37. alpha-ribazole 5-phosphate phosphatase, EC 3.1.3.73
   H2O + alpha-Ribazole 5'-phosphate → Phosphate + H+ + alpha-Ribazole  (cytosol)

38. Uroporphyrinogen I carboxy-lyase, EC 4.1.1.37
   4 H+ + UroporphyrinogenI ⇌ 4 CO2 + CoproporphyrinogenI  (cytosol)

39. precorrin-6Y:NADP+ oxidoreductase, EC 1.3.1.54
   NADP + Precorrin 6B ⇌ NADPH + H+ + Precorrin 6A  (cytosol)

40. sirohydrochlorin cobalt-lyase, EC 4.99.1.3
   Cobalt-precorrin 2 → 2 H+ + Co2+ + Sirohydrochlorin  (cytosol)

41. precorrin-6A reductase, EC 1.3.1.54
   NADPH + H+ + Cobalt-precorrin 6 ⇌ NADP + Cobalt-precorrin 6B  (cytosol)

42. precorrin-8X methylmutase, EC 5.4.1.2
   Cobalt-precorrin 8 ⇌ Cobyrinate  (cytosol)

43. L-threonine-O-3-phosphate carboxy-lyase, EC 4.1.1.81
   H+ + L-Threonine phosphate → CO2 + (R)-1-Aminopropan-2-yl phosphate  (cytosol)